Organism: Arabidopsis thaliana
Source: MapMan bin assignment (MapMan store resource 532)

Genes assigned to this bin (2):
- AT2G18670 (RING/U-box superfamily protein)
- AT4G30370 (RING/U-box superfamily protein)

MapMan bin: Nutrient uptake > transition metal homeostasis > uptake systems > reduction-based strategy > regulatory ubiquitin ligase targeted to IRT1 (IDF1)
Identifier: 25.4.1.1.3
Parent bin: Nutrient uptake > transition metal homeostasis > uptake systems > reduction-based strategy
